One subsystem of EMBL GEMs Bacillus selenitireducens MLS10, a genome-scale metabolic model of Bacillus selenitireducens MLS10: 19 reactions and 14 genes.
The model file names no subsystems; reactions are grouped by the subsystem or pathway that their identifiers have in BiGG, VMH, KEGG or MetaCyc, so a group may be only a fragment of its pathway.

1. 3-hydroxyisobutyryl-CoA hydrolase, EC 3.1.2.4
   H2O + (S)-3-Hydroxyisobutyryl-CoA => CoA + H+ + 3-Hydroxy-2-methylpropanoate  (cytosol)

2. Acetolactate synthase, EC 2.2.1.6
   H+ + 2 Pyruvate => (S)-2-Acetolactate + CO2  (cytosol)
   Genes: WP_013173451.1 and WP_013173452.1

3. Ketol-acid reductoisomerase (2,3-dihydroxy-3-methylbutanoate), EC 1.1.1.86
   (R)-2,3-Dihydroxy-3-methylbutanoate + NADP+ <=> (S)-2-Acetolactate + H+ + NADPH  (cytosol)
   Genes: WP_013173453.1

4. Acyl CoA dehydrogenase  isobutyryl CoA, EC 1.3.99.2
   O2 + 2 Isobutyryl-CoA => 2 H2O + 2 2-Methylprop-2-enoyl-CoA  (cytosol)
   Genes: WP_013172083.1

5. Dihydroxy-acid dehydratase (2,3-dihydroxy-3-methylbutanoate), EC 4.2.1.9
   (R)-2,3-Dihydroxy-3-methylbutanoate => 3-Methyl-2-oxobutanoate + H2O  (cytosol)
   Genes: WP_013172073.1 or WP_095522127.1

6. 2-isopropylmalate synthase, EC 2.3.3.13
   3-Methyl-2-oxobutanoate + Acetyl-CoA + H2O => 3-Carboxy-3-hydroxy-4-methylpentanoate + CoA + H+  (cytosol)
   Genes: WP_013173454.1

7. 2-isopropylmalate hydratase, EC 4.2.1.33
   2-Isopropylmaleate + H2O <=> 3-Carboxy-3-hydroxy-4-methylpentanoate  (cytosol)
   Genes: WP_013173456.1 and WP_013173457.1

8. Valine dehydrogenase, EC 1.4.1.23, 1.4.1.9
   H2O + NAD+ + L-Valine <=> 3-Methyl-2-oxobutanoate + H+ + NADH + Ammonium  (cytosol)
   Genes: WP_013173182.1

9. Valine transaminase, EC 2.6.1.6
   2-Oxoglutarate + L-Valine <=> 3-Methyl-2-oxobutanoate + L-Glutamate  (cytosol)
   Genes: WP_013172886.1 or WP_013173450.1

10. Isoleucine transaminase, EC 2.6.1.42
   2-Oxoglutarate + L-Isoleucine <=> (S)-3-Methyl-2-oxopentanoate + L-Glutamate  (cytosol)
   Genes: WP_013172886.1 or WP_013173450.1

11. Leucine transaminase, EC 2.6.1.67
   2-Oxoglutarate + L-Leucine <=> 4-Methyl-2-oxopentanoate + L-Glutamate  (cytosol)
   Genes: WP_013172886.1 or WP_013173450.1

12. L leucine dehydrogenase, EC 1.4.1.9
   H2O + L-Leucine + NAD+ <=> 4-Methyl-2-oxopentanoate + H+ + NADH + Ammonium  (cytosol)
   Genes: WP_013173182.1

13. 3-isopropylmalate dehydrogenase, EC 1.1.1.85
   3-Carboxy-2-hydroxy-4-methylpentanoate + NAD+ => 3-Carboxy-4-methyl-2-oxopentanoate + H+ + NADH  (cytosol)
   Genes: WP_013173455.1

14. 2-Oxo-4-methyl-3-carboxypentanoate decarboxylation, EC 1.1.1.85
   3-Carboxy-4-methyl-2-oxopentanoate + H+ => 4-Methyl-2-oxopentanoate + CO2  (cytosol)
   Genes: none (spontaneous)

15. 3-isopropylmalate dehydratase, EC 4.2.1.33
   3-Carboxy-2-hydroxy-4-methylpentanoate <=> 2-Isopropylmaleate + H2O  (cytosol)
   Genes: WP_013173456.1 and WP_013173457.1

16. L-threonine deaminase, EC 4.3.1.19
   L-Threonine => 2-Oxobutanoate + Ammonium  (cytosol)
   Genes: WP_013172860.1

17. 2-aceto-2-hydroxybutanoate synthase, EC 2.2.1.6
   2-Oxobutanoate + H+ + Pyruvate => (S)-2-Aceto-2-hydroxybutanoate + CO2  (cytosol)
   Genes: WP_013173451.1 and WP_013173452.1

18. Ketol-acid reductoisomerase (2-Acetolactate), EC 1.1.1.86
   (S)-2-Aceto-2-hydroxybutanoate + H+ + NADPH <=> (R)-2,3-Dihydroxy-3-methylpentanoate + NADP+  (cytosol)
   Genes: WP_013173453.1

19. Dihydroxy-acid dehydratase (2,3-dihydroxy-3-methylpentanoate), EC 4.2.1.9
   (R)-2,3-Dihydroxy-3-methylpentanoate => (S)-3-Methyl-2-oxopentanoate + H2O  (cytosol)
   Genes: WP_013172073.1 or WP_095522127.1

Subsystem: Valine, leucine, and isoleucine metabolism